Oxidative phosphorylation in Actinia tenebrosa

Class: Energy metabolism. Proteins placed by automatic annotation (unreviewed entries).

Other members. Genes: LOC116286447 (A0A6P8GZ86), LOC116292349 (A0A6P8HS29), LOC116307247 (A0A6P8J0B8), LOC116307210 (A0A6P8J823)
